superpathway of gibberellin GA12 biosynthesis

Organism: Corchorus capsularis
Source: CcapsularisCyc enzyme list, placed on PMN pathways by enzyme name (computationally predicted pathway/genome database)

Identifier: PWY-5053
Pathway class: Gibberellin and Gibberellin Precursor Biosynthesis
Sub-pathways: GA12 biosynthesis; ent-kaurene biosynthesis I
Linked pathways: geranylgeranyl diphosphate -> geranylgeranyl diphosphate biosynthesis
Evidence in the reference record: computational

Summary (from the reference record of this pathway):
Note: The existence of this superpathway in poplar has been computationally predicted. A preliminary review by a curator indicates that the pathway might be relevant in poplar. Most importantly, GA12, which is derived from ent-kaurene, and many of its downstream products have been detected in Populus species [PMID 10888850, 11941469, 11867101, 19228336] and the steps of GA12 biosynthesis appear to be conserved among higher plants [PMID 16236158]. In addition, there is evidence for the transcription of a putative ent-copalyl diphosphate synthase in Populus tremula [PMID 16236158]. Nevertheless, the existence of this pathway in poplar has not been experimentally verified. For more information on the pathway please refer to the corresponding PlantCyc pathway linked to this page and please refer to the component subpathways linked to this pathway.

Steps:
[ent-kaurene biosynthesis I]
1. geranylgeranyl diphosphate => (-)-ent-copalyl diphosphate (EC 5.5.1.13; 5.5.1.13-RXN)
   enzyme: ent-copalyl diphosphate synthase, encoded by CCACVL1_02754, CCACVL1_04801, CCACVL1_14882, CCACVL1_01661
2. (-)-ent-copalyl diphosphate => diphosphate + ent-kaurene (EC 4.2.3.19; 4.2.3.19-RXN)
   enzyme: ent-kaurene synthase, encoded by CCACVL1_03450
[GA12 biosynthesis]
3. H+ + ent-kaurene + dioxygen + NADPH => H2O + NADP+ + ent-kaurenol (EC 1.14.13.78; 1.14.13.78-RXN)
   enzyme: ent-kaur-16-ene oxidase, encoded by CCACVL1_08827
4. ent-kaurenol + NADPH + H+ + dioxygen => ent-kaurenal + NADP+ + 2 H2O (EC 1.14.13.78; RXN-5242)
   enzyme: ent-kaurenol 19-dehydrogenase, encoded by CCACVL1_08827
5. ent-kaurenal + NADPH + dioxygen => ent-kaur-16-en-19-oate + NADP+ + H2O (EC 1.14.13.78; RXN-7580)
   enzyme: ent-kaurenal 19-hydroxylase, encoded by CCACVL1_08827
6. H+ + ent-kaur-16-en-19-oate + dioxygen + NADPH => ent-7α-hydroxykaur-16-en-19-oate + H2O + NADP+ (EC 1.14.13.79; 1.14.13.79-RXN)
   enzyme: ent-kaurenoate monooxygenase, encoded by CCACVL1_22595
7. ent-7α-hydroxykaur-16-en-19-oate + NADPH + H+ + dioxygen => gibberellin A12-aldehyde + NADP+ + 2 H2O (EC 1.14.13.79; RXN1F-160)
   no enzyme is linked to this step in the database
8. gibberellin A12-aldehyde + NADPH + dioxygen => gibberellin A12 + NADP+ + H2O (EC 1.14.13.79; RXN1F-161)
   enzyme: GA12-aldehyde monooxygenase, encoded by CCACVL1_22595

Genes (7): CCACVL1_02754, CCACVL1_04801, CCACVL1_14882, CCACVL1_01661, CCACVL1_03450, CCACVL1_08827, CCACVL1_22595
